Organism: Shewanella baltica OS155. Proteins placed by automatic annotation (unreviewed entries).

Sub-pathway: formate from pyruvate
Step 1 of 1: formate C-acetyltransferase (EC 2.3.1.54). Genes: Sbal_2671 (A3D5Z7)
  formate + acetyl-CoA = pyruvate + CoA [RHEA:11844]

Pathway: pyruvate fermentation (fermentation) in Shewanella baltica OS155.
